One subsystem of EMBL GEMs Phaeospirillum molischianum DSM 120, a genome-scale metabolic model of Phaeospirillum molischianum DSM 120: 61 reactions and 49 genes.
The model file names no subsystems; reactions are grouped by the subsystem or pathway that their identifiers have in BiGG, VMH, KEGG or MetaCyc, so a group may be only a fragment of its pathway.

1. 2hh24dd hydratase
   H2O + 2-Hydroxyhepta-2-4-dienedioate -> 2,4-Dihydroxyhept-2-enedioate  (cytosol)
   Genes: WP_002729372.1

2. 2,4-dihydroxyhept-2-ene-1,7-dioic acid aldolase, EC 4.1.2.52
   2,4-Dihydroxyhept-2-enedioate -> Pyruvate + Succinic semialdehyde  (cytosol)

3. Methylisocitrate lyase, EC 4.1.3.30
   Methylisocitrate <-> Pyruvate + Succinate  (cytosol)
   Genes: WP_002726722.1

4. Propanoyl-CoA: succinate CoA-transferase, EC 2.8.3.1
   Propanoyl-CoA + Succinate -> Propionate (n-C3:0) + Succinyl-CoA  (cytosol)
   Genes: WP_002725557.1

5. Acetate-CoA ligase (ADP-forming), EC 6.2.1.13
   ATP + CoA + Propionate (n-C3:0) -> ADP + Phosphate + Propanoyl-CoA  (cytosol)
   Genes: WP_002725891.1

6. 2-methylcitrate synthase, EC 2.3.3.5
   H2O + Oxaloacetate + Propanoyl-CoA -> 2-Methylcitrate + CoA + H+  (cytosol)

7. 2-methylcitrate dehydratase, EC 4.2.1.79
   2-Methylcitrate -> Cis-2-Methylaconitate + H2O  (cytosol)
   Genes: WP_040566174.1

8. 2-methylisocitrate dehydratase, EC 4.2.1.99
   Cis-2-Methylaconitate + H2O <-> Methylisocitrate  (cytosol)
   Genes: WP_002726524.1

9. Pyruvate synthase
   2-Oxobutanoate + CoA + Ferredoxin (oxidized form 4:2) <-> CO2 + H+ + Propanoyl-CoA + Ferredoxin (reduced form 4:2)  (cytosol)

10. 3-methyl-2-oxopentanoate dehydrogenase (ferredoxin)
   (S)-3-Methyl-2-oxopentanoate + CoA + Ferredoxin (oxidized form 4:2) <-> CO2 + H+ + 2-Methylbutanoyl-CoA + Ferredoxin (reduced form 4:2)  (cytosol)

11. Phosphate acetyltransferase, EC 2.3.1.8
   Phosphate + Propanoyl-CoA -> CoA + Propanoyl phosphate  (cytosol)

12. Propionate kinase, EC 2.7.2.15
   ADP + Propanoyl phosphate <-> ATP + Propionate (n-C3:0)  (cytosol)
   Genes: WP_002727125.1 or WP_002729905.1

13. Methylmalonyl-CoA mutase
   Succinyl-CoA -> (S)-Methylmalonyl-CoA  (cytosol)
   Genes: WP_002726979.1

14. Methylmalonyl-CoA decarboxylase, EC 4.1.1.9
   H+ + (S)-Methylmalonyl-CoA -> CO2 + Propanoyl-CoA  (cytosol)
   Genes: WP_002728898.1

15. Methylmalonyl-CoA epimerase, EC 5.1.99.1
   (R)-Methylmalonyl-CoA <-> (S)-Methylmalonyl-CoA  (cytosol)
   Genes: WP_002727565.1

16. Methylmalonyl-CoA mutase, EC 5.4.99.2
   Succinyl-CoA -> (R)-Methylmalonyl-CoA  (cytosol)
   Genes: WP_002726979.1 or WP_002729875.1 or (WP_002730068.1 and WP_040567226.1)

17. Arabinose-5-phosphate isomerase, EC 5.3.1.13
   D-Ribulose 5-phosphate <-> D-Arabinose 5-phosphate  (cytosol)
   Genes: WP_002730238.1

18. N-acetylmuramate 6-phosphate hydrolase, EC 4.2.1.126
   N-acetylmuramate 6-phosphate + H2O -> N-Acetyl-D-glucosamine 6-phosphate + D-Lactate  (cytosol)

19. N-acetylmannosamine 6-phosphate epimerase, EC 5.1.3.9
   N-Acetyl-D-mannosamine 6-phosphate <-> N-Acetyl-D-glucosamine 6-phosphate  (cytosol)

20. Alcohol dehydrogenase (methanol), EC 1.1.1.244
   Methanol + NAD+ <-> Formaldehyde + H+ + NADH  (cytosol)

21. Aldehyde dehydrogenase (acetaldehyde, NAD), EC 1.2.1.5
   Acetaldehyde + H2O + NAD+ -> Acetate + 2 H+ + NADH  (cytosol)
   Genes: WP_002728165.1

22. Aldehyde dehydrogenase (acetaldehyde, NADP), EC 1.2.1.5
   Acetaldehyde + H2O + NADP+ -> Acetate + 2 H+ + NADPH  (cytosol)
   Genes: WP_002728165.1

23. Aldehyde dehydrogenase (propanal, NADP)
   H2O + NADP+ + Propanal -> 2 H+ + NADPH + Propionate (n-C3:0)  (cytosol)
   Genes: WP_002728165.1

24. Allantoate amidohydrolase, EC 3.5.3.9
   Allantoate + 2 H+ + 2 H2O -> CO2 + 2 Ammonium + (-)-Ureidoglycolate  (cytosol)

25. N-acetyl-D-mannosamine kinase, EC 2.7.1.60
   N-Acetyl-D-mannosamine + ATP -> N-Acetyl-D-mannosamine 6-phosphate + ADP + H+  (cytosol)
   Genes: WP_002726517.1

26. L-fucose isomerase, EC 5.3.1.3
   D Arabinose <-> D-Ribulose  (cytosol)
   Genes: WP_051002332.1

27. 3,5-cyclic-nucleotide phosphodiesterase
   H2O + Cyclic diguanosine monophosphate -> H+ + 5-Phosphoguanylyl(3->5)guanosine  (cytosol)
   Genes: WP_002725554.1 or WP_002725972.1 or WP_002727548.1 or WP_002727906.1 or WP_002729158.1 or WP_002729626.1 or WP_002730983.1 or WP_081504474.1

28. Cytidine hydrolase, EC 3.2.2.8
   Cytidine + H2O -> Cytosine + D-Ribose  (cytosol)

29. Ribokinase, EC 2.7.1.15
   ATP + D-Ribose -> ADP + H+ + Alpha-D-Ribose 5-phosphate  (cytosol)
   Genes: WP_002728929.1

30. Phosphopentomutase, EC 5.4.2, 5.4.2.2, 5.4.2.7
   Alpha-D-Ribose 1-phosphate <-> Alpha-D-Ribose 5-phosphate  (cytosol)
   Genes: WP_002729896.1 or WP_002730774.1

31. D(-)-tartrate dehydratase, EC 4.2.1.81
   D-tartrate -> H2O + Oxaloacetate  (cytosol)
   Genes: WP_002728336.1

32. Beta-fructofuranosidase, EC 3.2.1.26
   H2O + Sucrose 6-phosphate -> D-Fructose + D-Glucose 6-phosphate  (cytosol)

33. Hexokinase (D-fructose:ATP), EC 2.7.1.4
   ATP + D-Fructose -> ADP + D-Fructose 6-phosphate + H+  (cytosol)

34. Phosphoglucomutase, EC 5.4.2.5
   D-Glucose 1-phosphate <-> D-Glucose 6-phosphate  (cytosol)
   Genes: WP_002727194.1 or WP_002728678.1 or WP_002730774.1

35. Glycerol-3-phosphate dehydrogenase (NADP), EC 1.1.1.94
   Glycerol 3-phosphate + NADP+ <-> Dihydroxyacetone phosphate + H+ + NADPH  (cytosol)
   Genes: WP_002730322.1

36. Tagatose-bisphosphate aldolase, EC 4.1.2.40
   D-Tagatose 1,6-biphosphate <-> Dihydroxyacetone phosphate + Glyceraldehyde 3-phosphate  (cytosol)

37. Hydroxypyruvate reductase (NADH), EC 1.1.1.81
   H+ + Hydroxypyruvate + NADH -> (R)-Glycerate + NAD+  (cytosol)
   Genes: WP_002729446.1 or WP_002730977.1

38. Hydroxypyruvate reductase (NADPH), EC 1.1.1.81
   H+ + Hydroxypyruvate + NADPH -> (R)-Glycerate + NADP+  (cytosol)
   Genes: WP_002729446.1

39. Ketoinositol reductase
   Myo-Inositol + NADP+ <-> H+ + NADPH + 2-Inosose  (cytosol)

40. B-galactosidase, EC 3.2.1.23
   H2O + Lactose -> D-Galactose + D-Glucose  (cytosol)
   Genes: WP_002731049.1

41. Galactokinase, EC 2.7.1.6
   ATP + D-Galactose <-> ADP + Alpha-D-Galactose 1-phosphate + H+  (cytosol)

42. UDPglucose--hexose-1-phosphate uridylyltransferase, EC 2.7.7.12
   Alpha-D-Galactose 1-phosphate + UDPglucose <-> D-Glucose 1-phosphate + UDPgalactose  (cytosol)

43. UDPglucose 4-epimerase, EC 5.1.3.2
   UDPglucose <-> UDPgalactose  (cytosol)
   Genes: WP_002726944.1 or WP_002731039.1 or WP_002731040.1 or WP_002731045.1

44. B-galactosidase, EC 3.2.1.23
   H2O + Lactose -> D-Galactose + D-Glucose  (periplasm)
   Genes: WP_002731049.1

45. Lactaldehyde dehydrogenase, EC 1.2.1.22
   H2O + L-Lactaldehyde + NAD+ -> 2 H+ + L-Lactate + NADH  (cytosol)
   Genes: WP_002726884.1 or WP_002728165.1

46. Malate decarboxylating oxidoreductase (decarboxylating), EC 1.1.1.83
   D-Malate + NAD+ -> CO2 + NADH + Pyruvate  (cytosol)

47. Phenylacetate-CoA ligase, EC 6.2.1.30
   ATP + CoA + Phenylacetic acid -> AMP + Phenylacetyl-CoA + Diphosphate  (cytosol)
   Genes: WP_002725852.1 or WP_002726454.1

48. Phosphofructokinase, EC 2.7.1.56
   ATP + D-Tagatose 6-phosphate -> ADP + H+ + D-Tagatose 1,6-biphosphate  (cytosol)
   Genes: WP_002726319.1

49. Phosphoglycolate phosphatase, EC 3.1.3.18
   2-Phosphoglycolate + H2O -> Glycolate + Phosphate  (cytosol)
   Genes: WP_002729028.1 or WP_002730057.1 or WP_081504432.1

50. Glycolate oxidase
   Glycolate + Ubiquinone-8 -> Glyoxylate + Ubiquinol-8  (cytosol)

51. Phosphomannomutase, EC 5.4.2.8
   D-Mannose 1-phosphate <-> D-Mannose 6-phosphate  (cytosol)
   Genes: WP_002730774.1

52. Mannose 6-phosphate phosphatase
   H2O + D-Mannose 6-phosphate -> D-Mannose + Phosphate  (cytosol)
   Genes: WP_002730799.1

53. Hexokinase (D-mannose:ATP), EC 2.7.1.7
   ATP + D-Mannose -> ADP + H+ + D-Mannose 6-phosphate  (cytosol)

54. Trehalose-phosphatase, EC 3.1.3.12
   H2O + Alpha,alpha'-Trehalose 6-phosphate -> Phosphate + Trehalose  (cytosol)
   Genes: WP_002727125.1

55. Maltose trehalose isomerase, EC 5.4.99.16
   Trehalose <-> Maltose  (cytosol)

56. Amylomaltase (maltotriose), EC 2.4.1.25
   Maltose + Maltotriose -> D-Glucose + Maltotetraose  (cytosol)
   Genes: WP_002727748.1

57. Amylomaltase (maltotetraose), EC 2.4.1.25
   Maltose + Maltotetraose -> D-Glucose + Maltopentaose  (cytosol)
   Genes: WP_002727748.1

58. Amylomaltase (maltopentaose), EC 2.4.1.25
   Maltose + Maltopentaose -> D-Glucose + Maltohexaose  (cytosol)
   Genes: WP_002727748.1

59. Amylomaltase (maltohexaose), EC 2.4.1.25
   Maltose + Maltohexaose -> D-Glucose + Maltoheptaose  (cytosol)
   Genes: WP_002727748.1

60. Maltooligosyltrehalose synthase (maltopentaose)
   Maltopentaose -> Maltotriosyltrehalose  (cytosol)

61. Maltooligosyltrehalose trehalohydrolase (maltotriosyltrehalose)
   H2O + Maltotriosyltrehalose -> Maltotriose + Trehalose  (cytosol)

Subsystem: Alternate Carbon Metabolism